Pathway: Biotin metabolism - Stenotrophomonas geniculata
KEGG pathway sgen00780
Organism: Stenotrophomonas geniculata (Prokaryotes > Bacteria > other Gammaproteobacteria > Stenotrophomonas)
Genes are placed on KEGG's reference pathway by orthology. The organism may not use every step.
Class: Metabolism > Metabolism of cofactors and vitamins

Biotin (vitamin H or vitamin B7) is the essential cofactor of biotin-dependent carboxylases, such as pyruvate carboxylase and acetyl-CoA carboxylase. Mammals cannot synthesize biotin, while in bacteria, fungi, and plants it is synthesized from pimelate thioester through different pathways. In E. coli and many organisms, pimelate thioester is derived from malonyl-ACP. The pathway starts with the methylation to malonyl-ACP methyl ester, followed by the fatty acid chain elongation cycle to form pimeloyl-ACP methyl ester, which is then demethylated to form pimeloyl-ACP. Pimeloyl-ACP is converted to biotin through the final four steps in the biotin bicyclic ring assembly, which are conserved among biotin-producing organisms. In B. subtilis, biotin is derived from pimeloyl-ACP formed by oxidative cleavage of long-chain acyl-ACPs. Some bacteria synthesize biotin from pimeloyl-CoA derived from pimelate. Biotin is covalently attached to biotin-dependent carboxylase by biotin protein ligase, also known as holocarboxylase synthase in mammals, to form an active holocarboxylase. After degradation of the biotinylated carboxylase into biocytin, it is further degraded by biotinidase to release free biotin, which is recycled in holocarboxylase synthesis. Biotin is catabolized by beta-oxidation of the valeric acid side chain or oxidation of sulfur in the heterocyclic ring.

Biotin biosynthesis, pimeloyl-ACP/CoA => biotin (module M00123, complete in this genome)
1. Pimeloyl-[acyl-carrier protein] => 8-Amino-7-oxononanoate. Pimeloyl-[acyl-carrier protein] + L-Alanine <=> 8-Amino-7-oxononanoate + Acyl-carrier protein + CO2 (R10124, EC 2.3.1.47). Catalysed by 8-amino-7-oxononanoate synthase: bioF (RKE57_19980).
2. New starting compound: Pimeloyl-CoA => 8-Amino-7-oxononanoate. Pimeloyl-CoA + L-Alanine <=> 8-Amino-7-oxononanoate + CoA + CO2 (R03210, EC 2.3.1.47). Catalysed by 8-amino-7-oxononanoate synthase: bioF.
3. 8-Amino-7-oxononanoate => 7,8-Diaminononanoate. S-Adenosyl-L-methionine + 8-Amino-7-oxononanoate <=> S-Adenosyl-4-methylthio-2-oxobutanoate + 7,8-Diaminononanoate (R03231, EC 2.6.1.62). Catalysed by adenosylmethionine---8-amino-7-oxononanoate aminotransferase: bioA (RKE57_16015).
4. 7,8-Diaminononanoate => Dethiobiotin. ATP + 7,8-Diaminononanoate + CO2 <=> ADP + Orthophosphate + Dethiobiotin (R03182, EC 6.3.3.3). Catalysed by dethiobiotin synthetase: bioD (RKE57_02200).
5. Dethiobiotin => Biotin. Dethiobiotin + Sulfur donor + 2 S-Adenosyl-L-methionine + 2 e- + 2 H+ <=> Biotin + 2 L-Methionine + 2 5'-Deoxyadenosine (R01078, EC 2.8.1.6). Catalysed by biotin synthase: bioB (RKE57_19975).

Pimeloyl-ACP biosynthesis, BioC-BioH pathway, malonyl-ACP => pimeloyl-ACP (module M00572, partly present)
1. Malonyl-[acyl-carrier protein] => Malonyl-[acp] methyl ester. S-Adenosyl-L-methionine + Malonyl-[acyl-carrier protein] <=> S-Adenosyl-L-homocysteine + Malonyl-[acp] methyl ester (R09543, EC 2.1.1.197). Catalysed by malonyl-CoA O-methyltransferase: bioC (RKE57_19995).
2. Malonyl-[acp] methyl ester => 3-Ketoglutaryl-[acp] methyl ester. Malonyl-[acp] methyl ester + Malonyl-[acyl-carrier protein] <=> 3-Ketoglutaryl-[acp] methyl ester + CO2 + Acyl-carrier protein (R10115, EC 2.3.1.179, 2.3.1.41). Catalysed by 3-oxoacyl-[acyl-carrier-protein] synthase I: fabB (RKE57_02135), RKE57_20410; 3-oxoacyl-[acyl-carrier-protein] synthase II: fabF (RKE57_04320), RKE57_20395.
3. 3-Ketoglutaryl-[acp] methyl ester => 3-Hydroxyglutaryl-[acp] methyl ester. 3-Ketoglutaryl-[acp] methyl ester + NADPH + H+ <=> 3-Hydroxyglutaryl-[acp] methyl ester + NADP+ (R10116, EC 1.1.1.100). Catalysed by 3-oxoacyl-[acyl-carrier protein] reductase: fabG (RKE57_04310), RKE57_09605, RKE57_11210, RKE57_11595, RKE57_15950, RKE57_19990, RKE57_20400.
4. 3-Hydroxyglutaryl-[acp] methyl ester => Enoylglutaryl-[acp] methyl ester. 3-Hydroxyglutaryl-[acp] methyl ester <=> Enoylglutaryl-[acp] methyl ester + H2O (R10117, EC 4.2.1.59). Catalysed by 3-hydroxyacyl-[acyl-carrier-protein] dehydratase: fabZ (RKE57_06710).
5. Enoylglutaryl-[acp] methyl ester => Glutaryl-[acp] methyl ester. Reaction R10118. No gene is listed for this step.
6. Glutaryl-[acp] methyl ester => 3-Ketopimeloyl-[acp] methyl ester. Glutaryl-[acp] methyl ester + Malonyl-[acyl-carrier protein] <=> 3-Ketopimeloyl-[acp] methyl ester + CO2 + Acyl-carrier protein (R10119, EC 2.3.1.179, 2.3.1.41). Catalysed by 3-oxoacyl-[acyl-carrier-protein] synthase I: fabB, RKE57_20410; 3-oxoacyl-[acyl-carrier-protein] synthase II: fabF, RKE57_20395.
7. 3-Ketopimeloyl-[acp] methyl ester => 3-Hydroxypimeloyl-[acp] methyl ester. 3-Ketopimeloyl-[acp] methyl ester + NADPH + H+ <=> 3-Hydroxypimeloyl-[acp] methyl ester + NADP+ (R10120, EC 1.1.1.100). Catalysed by 3-oxoacyl-[acyl-carrier protein] reductase: fabG, RKE57_09605, RKE57_11210, RKE57_11595, RKE57_15950, RKE57_19990, RKE57_20400.
8. 3-Hydroxypimeloyl-[acp] methyl ester => Enoylpimeloyl-[acp] methyl ester. 3-Hydroxypimeloyl-[acp] methyl ester <=> Enoylpimeloyl-[acp] methyl ester + H2O (R10121, EC 4.2.1.59). Catalysed by 3-hydroxyacyl-[acyl-carrier-protein] dehydratase: fabZ.
9. Enoylpimeloyl-[acp] methyl ester => Pimeloyl-[acyl-carrier protein] methyl ester. Reaction R10122. No gene is listed for this step.
10. Pimeloyl-[acyl-carrier protein] methyl ester => Pimeloyl-[acyl-carrier protein]. Pimeloyl-[acyl-carrier protein] methyl ester + H2O <=> Pimeloyl-[acyl-carrier protein] + Methanol (R09725, EC 3.1.1.85). Catalysed by pimeloyl-[acyl-carrier protein] methyl ester esterase: bioH (RKE57_19985).

Further reactions
8-Amino-7-(carboxyamino)nonanoate => Dethiobiotin. 8-Amino-7-(carboxyamino)nonanoate + ATP <=> Dethiobiotin + ADP + Orthophosphate (R12934, EC 6.3.3.3). Catalysed by dethiobiotin synthetase: bioD.
Biotin => Biotinyl-5'-AMP. ATP + Biotin <=> Diphosphate + Biotinyl-5'-AMP (R01074, EC 6.3.4.15). Catalysed by BirA family transcriptional regulator, biotin operon repressor / biotin---[acetyl-CoA-carboxylase] ligase: birA (RKE57_00965).
Biotinyl-5'-AMP => Holo-[carboxylase]. Biotinyl-5'-AMP + Apo-[carboxylase] <=> AMP + Holo-[carboxylase] (R05145, EC 6.3.4.15). Catalysed by BirA family transcriptional regulator, biotin operon repressor / biotin---[acetyl-CoA-carboxylase] ligase: birA.

Modules complete in this genome
Biotin biosynthesis, pimeloyl-ACP/CoA => biotin (M00123)
